Path2Models BMID000000142098: Lysine biosynthesis
Organism: Mycobacterium liflandii (strain 128FXT)
15 reactions and 17 genes.
The model assigns no subsystems; reactions are grouped by the KEGG pathway of their KEGG reaction, so a group may be only a fragment of its pathway. Arrows are two-way because the pipeline did not curate directions.

1. ATP:L-aspartate 4-phosphotransferase, EC 2.7.2.4
   ATP + L-aspartate(1-) <=> 4-phosphonato-L-aspartic acid(2-) + ADP  (intracellular)
   Genes: MULP_05501
   KEGG R00480

2. L-Aspartate-4-semialdehyde:NADP+ oxidoreductase (phosphorylating), EC 1.2.1.11
   H(+) + 4-phosphonato-L-aspartic acid(2-) + NADPH <=> L-aspartate 4-semialdehyde + NADP(+) + phosphate  (intracellular)
   Genes: MULP_05500
   KEGG R02291

3. L-Homoserine:NAD+ oxidoreductase, EC 1.1.1.3
   H(+) + NADH(2-) + L-aspartate 4-semialdehyde <=> L-homoserine zwitterion + NAD(+)  (intracellular)
   Genes: MULP_04268
   KEGG R01773

4. L-homoserine:NADP+ oxidoreductase, EC 1.1.1.3
   H(+) + L-aspartate 4-semialdehyde + NADPH <=> L-homoserine zwitterion + NADP(+)  (intracellular)
   Genes: MULP_04268
   KEGG R01775

5. 2,3,4,5-Tetrahydrodipicolinate:NADP+ oxidoreductase, EC 1.3.1.26
   H(+) + NADPH + (S)-2,3-dihydrodipicolinate <=> (S)-2,3,4,5-tetrahydrodipicolinate(2-) + NADP(+)  (intracellular)
   Genes: MULP_02107 or MULP_02109 or MULP_03623
   KEGG R04199

6. 2,3,4,5-Tetrahydrodipicolinate:NAD+ oxidoreductase, EC 1.3.1.26
   H(+) + NADH(2-) + (S)-2,3-dihydrodipicolinate <=> (S)-2,3,4,5-tetrahydrodipicolinate(2-) + NAD(+)  (intracellular)
   Genes: MULP_02107 or MULP_02109 or MULP_03623
   KEGG R04198

7. Succinyl-CoA:2,3,4,5-tetrahydropyridine-2,6-dicarboxylate N-succinyltransferase, EC 2.3.1.117
   H2O + (S)-2,3,4,5-tetrahydrodipicolinate(2-) + succinyl-CoA(5-) <=> CoA + L-2-succinylamino-6-oxoheptanedioate(3-)  (intracellular)
   Genes: MULP_04409
   KEGG R04365

8. N-Succinyl-L-2,6-diaminoheptanedioate:2-oxoglutarate amino-transferase, EC 2.6.1.17
   L-2-succinylamino-6-oxoheptanedioate(3-) + L-glutamate <=> N-(3-carboxylatopropionyl)-LL-2,6-diaminopimelate(2-) + 2-oxoglutarate  (intracellular)
   Genes: MULP_04894
   KEGG R04475

9. N-Succinyl-LL-2,6-diaminoheptanedioate amidohydrolase, EC 3.5.1.18
   succinate(2-) + (2S,6S)-2,6-diaminopimelic acid dizwitterion <=> N-(3-carboxylatopropionyl)-LL-2,6-diaminopimelate(2-) + H2O  (intracellular)
   Genes: MULP_04408
   KEGG R02734

10. L-aspartate-4-semialdehyde hydro-lyase [adding pyruvate and cyclizing; (2S,4S)-4-hydroxy-2,3,4,5-tetrahydrodipicolinate-forming], EC 4.3.3.-, 4.3.3.7
   pyruvate + L-aspartate 4-semialdehyde <=> H(+) + H2O + (4S)-4-hydroxy-2,3,4,5-tetrahydro-(2S)-dipicolinate  (intracellular)
   Genes: MULP_00999 or MULP_02128 or MULP_03015
   KEGG R10147

11. UDP-N-acetylmuramoyl-L-alanyl-D-glutamyl-meso-2,6-diaminoheptanedioate:D-alanyl-D-alanine ligase(ADP-forming), EC 6.3.2.10, 6.3.2.15
   H(+) + UDP-N-acetylmuramoyl-L-alanyl-D-glutamyl-6-carboxy-L-lysyl-D-alanyl-D-alanine + ADP + phosphate <=> UDP-N-acetylmuramoyl-L-alanyl-D-gamma-glutamyl-meso-2,6-diaminoheptanedioate(4-) + ATP + D-alanyl-D-alanine  (intracellular)
   Genes: MULP_03421
   KEGG R04617

12. UDP-N-acetylmuramoyl-L-alanyl-D-glutamate:(L)-meso-2,6-diaminoheptanedioate gamma-ligase (ADP-forming), EC 6.3.2.13
   H(+) + UDP-N-acetylmuramoyl-L-alanyl-D-gamma-glutamyl-meso-2,6-diaminoheptanedioate(4-) + ADP + phosphate <=> ATP + meso-2,6-diaminopimelic acid dizwitterion + UDP-N-acetylmuramoyl-L-alanyl-D-glutamate(4-)  (intracellular)
   Genes: MULP_03422
   KEGG R02788

13. LL-2,6-Diaminoheptanedioate 2-epimerase, EC 5.1.1.7
   (2S,6S)-2,6-diaminopimelic acid dizwitterion <=> meso-2,6-diaminopimelic acid dizwitterion  (intracellular)
   Genes: MULP_02154
   KEGG R02735

14. meso-2,6-diaminoheptanedioate carboxy-lyase (L-lysine-forming), EC 4.1.1.20
   H(+) + meso-2,6-diaminopimelic acid dizwitterion <=> CO(2) + L-lysinium(1+)  (intracellular)
   Genes: MULP_04269
   KEGG R00451

15. 2-Hydroxybutane-1,2,4-tricarboxylate hydro-lyase, EC 4.2.1.114, 4.2.1.36, 4.2.1.79
   H2O + but-1-ene-1,2,4-tricarboxylate <=> (2R)-homocitrate  (intracellular)
   Genes: MULP_03326
   KEGG R03444

Genes: MULP_05501, MULP_05500, MULP_04268, MULP_03421, MULP_00999, MULP_02128, MULP_03015, MULP_02107, MULP_02109, MULP_03623, MULP_04409, MULP_04894, MULP_04408, MULP_02154, MULP_04269, MULP_03422, MULP_03326